AGORA2 Brachyspira pilosicoli WesB: Glutamate metabolism
Organism: Brachyspira pilosicoli WesB
7 reactions and 11 genes.

reaction | equation | compartment | EC | gene rule | PMID
GLUHL: D-Glutamate hydro-lyase (cyclizing) | D-Glutamate ⇌ 5-Oxo-D-proline + H2O | cytosol | - | WESB_RS12085 | -
GLUR: glutamate racemase | D-Glutamate ⇌ L-glutamate | cytosol | 5.1.1.3 | 1161918.5.783.peg | -
G1PT: ATP:L-glutamate 1-phosphotransferase | ATP + L-glutamate + H+ ⇌ ADP + L-Glutamyl 1-phosphate | cytosol | - | WESB_RS08490 or WP_014933404.1 | -
GLNS: Glutamine Synthetase | ATP + L-glutamate + Ammonium → ADP + L-glutamine + H+ + phosphate | cytosol | 6.3.1.2 | 1161918.5.830_19.peg | -
GLUOX: L-Glutamate:NADP+ oxidoreductase (transaminating) | 2 L-glutamate + NADP+ ⇌ 2-Oxoglutarate + L-glutamine + H+ + NADPH | cytosol | 1.4.1.13 | (WESB_RS08680 or WESB_RS10225) and unknown gene | -
GLUDy: glutamate dehydrogenase (NADP) | L-glutamate + H2O + NADP+ ⇌ 2-Oxoglutarate + H+ + NADPH + Ammonium | cytosol | 1.4.1.4 | 1161918.5.846_8.peg | -
GLUSx: glutamate synthase (NADH2) | 2-Oxoglutarate + L-glutamine + H+ + NADH → 2 L-glutamate + NAD+ | cytosol | 1.4.1.13 | 1161918.5.1249_2.peg or 1161918.5.1562_2.peg or 1161918.5.2426_3.peg | -

Genes: WESB_RS08490, WP_014933404.1, 1161918.5.830_19.peg, 1161918.5.846_8.peg, WESB_RS12085, WESB_RS08680, WESB_RS10225, 1161918.5.783.peg, 1161918.5.1249_2.peg, 1161918.5.1562_2.peg, 1161918.5.2426_3.peg